Lipopolysaccharide biosynthesis in Caecibacter massiliensis DSM 100188
Subsystem of AGORA2 Caecibacter massiliensis DSM 100188, a genome-scale metabolic model of Caecibacter massiliensis DSM 100188, version 2.01. It holds 30 reactions and 19 genes.

- D-Arabinose 5-phosphate + H2O + Phosphoenolpyruvate <-> 3-Deoxy-D-manno-octulosonate 8-phosphate + phosphate in the cytosol. 3-deoxy-D-manno-octulosonic-acid 8-phosphate synthease, reversible (EC 2.5.1.55), encoded by BQ2660_RS08540.
- H2O + 3-Deoxy-D-manno-octulosonate 8-phosphate -> 3-Deoxy-D-manno-2-octulosonate + phosphate in the cytosol. 3-deoxy-manno-octulosonate-8-phosphatase (EC 3.1.3.45), encoded by BQ2660_RS08550.
- CTP + 3-Deoxy-D-manno-2-octulosonate -> CMP-3-deoxy-D-manno-octulosonate + Diphosphate in the cytosol. 3-deoxy-manno-octulosonate cytidylyltransferase (EC 2.7.7.38), encoded by BQ2660_RS08535.
- CMP-3-deoxy-D-manno-octulosonate + KDO-lipid IV(A) <-> CMP + H+ + KDO(2)-lipid IV(A) in the cytosol. 3-deoxy-D-manno-octulosonic acid transferase (EC 2.4.99.13), encoded by BQ2660_RS08525.
- Dodecanoyl-ACP (n-C12:0ACP) + KDO(2)-lipid IV(A) -> acyl carrier protein + KDO(2)-lipid IV(A) with laurate in the cytosol. Endotoxin Synthesis (lauroyl transferase) (EC 2.3.1.-), encoded by BQ2660_RS08555 or BQ2660_RS03090.
- KDO(2)-lipid IV(A) with laurate + Myristoyl-ACP (n-C14:0ACP) -> acyl carrier protein + KDO(2)-lipid (A) in the cytosol. Endotoxin Synthesis (myristoyl transferase) (EC 2.3.1.-), no gene assigned.
- ADP-L-glycero-D-manno-heptose + KDO(2)-lipid (A) -> ADP + H+ + heptosyl-kdo2-lipidA in the cytosol. heptosyltransferase I (LPS core synthesis) (EC 2.4.1.-), encoded by BQ2660_RS09480.
- ADP-L-glycero-D-manno-heptose + heptosyl-kdo2-lipidA -> ADP + H+ + heptosyl-heptosyl-kdo2-lipidA in the cytosol. heptosyltransferase II (LPS core synthesis) (EC 2.4.1.-), encoded by BQ2660_RS00455 or BQ2660_RS09485.
- ATP + heptosyl-heptosyl-kdo2-lipidA -> ADP + H+ + phospho-heptosyl-heptosyl-kdo2-lipidA in the cytosol. LPS heptose kinase I (LPS core synthesis) (EC 2.7.1.166), no gene assigned.
- ADP-L-glycero-D-manno-heptose + phospho-heptosyl-heptosyl-kdo2-lipidA -> ADP + H+ + heptosyl-phospho-heptosyl-heptosyl-kdo2-lipidA in the cytosol. heptosyltransferase III (LPS core synthesis) (EC 2.4.1.-), no gene assigned.
- ATP + heptosyl-phospho-heptosyl-heptosyl-kdo2-lipidA -> ADP + H+ + phospho-heptosyl-phospho-heptosyl-heptosyl-kdo2-lipidA in the cytosol. LPS heptose kinase II (LPS core synthesis) (EC 2.7.1.167), no gene assigned.
- CMP-3-deoxy-D-manno-octulosonate + phospho-heptosyl-phospho-heptosyl-heptosyl-kdo2-lipidA -> CMP + H+ + kdo-phospho-heptosyl-phospho-heptosyl-heptosyl-kdo2-lipidA in the cytosol. 3-deoxy-D-manno-octulosonic acid transferase III (LPS core biosynthesis) (EC 2.4.99.12), no gene assigned.
- dTDP-L-rhamnose + kdo-phospho-heptosyl-phospho-heptosyl-heptosyl-kdo2-lipidA -> dTDP + H+ + inner core oligosaccharide lipid A (E coli) in the cytosol. rhamnosyltransferase I (LPS core biosynthesis) (EC 2.4.1.-), no gene assigned.
- inner core oligosaccharide lipid A (E coli) + UDPglucose -> glucosyl-inner core oligosaccharide lipid A + H+ + UDP in the cytosol. glucosyltransferase I (LPS core synthesis) (EC 2.4.1.-), no gene assigned.
- glucosyl-inner core oligosaccharide lipid A + UDPglucose -> galactosyl-glucosyl-inner core oligosaccharide lipid A + H+ + UDP in the cytosol. galactosyltransferase I (LPS core synthesis) (EC 2.4.1.-), no gene assigned.
- galactosyl-glucosyl-inner core oligosaccharide lipid A + UDPglucose -> glucosyl-galactosyl-glucosyl-inner core oligosaccharide lipid A + H+ + UDP in the cytosol. glucosyltransferase II (LPS core synthesis) (EC 2.4.1.-), no gene assigned.
- glucosyl-galactosyl-glucosyl-inner core oligosaccharide lipid A + UDPglucose -> glucosyl-glucosyl-galactosyl-glucosyl-inner core oligosaccharide lipid A + H+ + UDP in the cytosol. glucosyltransferase III (LPS core synthesis) (EC 2.4.1.-), encoded by BQ2660_RS00450.
- ADP-L-glycero-D-manno-heptose + glucosyl-glucosyl-galactosyl-glucosyl-inner core oligosaccharide lipid A -> ADP + core oligosaccharide lipid A + H+ in the cytosol. heptosyltransferase IV (LPS core synthesis) (EC 2.4.1.56), no gene assigned.
- CMP-3-deoxy-D-manno-octulosonate + 2,3,23-Tetrakis(beta-hydroxymyristoyl)-D-glucosaminyl-1,6-beta-D-glucosamine 1,4-bisphosphate -> CMP + H+ + KDO-lipid IV(A) in the cytosol. 3-deoxy-D-manno-octulosonic acid transferase (EC 2.4.99.12), encoded by BQ2660_RS08525.
- Sedoheptulose 7-phosphate <-> D-Glycero-D-manno-heptose 7-phosphate in the cytosol. sedoheptulose 7-phosphate isomerase (reversible) (EC 5.3.1.-), encoded by BQ2660_RS06985.
- ATP + D-Glycero-D-manno-heptose 7-phosphate -> ADP + D-Glycero-D-manno-heptose 1,7-bisphosphate + H+ in the cytosol. D-glycero-D-manno-heptose 7-phosphate kinase (EC 2.7.1.167, 2.7.7.70), encoded by BQ2660_RS09465 or BQ2660_RS09465.
- D-Glycero-D-manno-heptose 1,7-bisphosphate + H2O -> D-Glycero-D-manno-heptose 1-phosphate + phosphate in the cytosol. D-glycero-D-manno-heptose 1,7-bisphosphate phosphatase (EC 3.1.3.82, 3.1.3.83), encoded by BQ2660_RS09475.
- ATP + D-Glycero-D-manno-heptose 1-phosphate + H+ -> ADP-D-glycero-D-manno-heptose + Diphosphate in the cytosol. D-glycero-D-manno-hepose 1-phosphate adenyltransferase (EC 2.7.1.167, 2.7.7.70), encoded by BQ2660_RS09465 or BQ2660_RS09465.
- ADP-D-glycero-D-manno-heptose -> ADP-L-glycero-D-manno-heptose in the cytosol. ADP-D-glycero-D-manno-heptose epimerase (EC 5.1.3.20), encoded by BQ2660_RS09470.
- dTDP-4-dehydro-6-deoxy-L-mannose(2-) + H+ + NADPH <-> dTDP-L-rhamnose + NADP+ in the cytosol. dTDP-4-dehydrorhamnose reductase, reversible (EC 1.1.1.133), no gene assigned.
- H2O + UDP-3-O-(3-hydroxytetradecanoyl)-N-acetylglucosamine -> Acetate + UDP-3-O-(3-hydroxytetradecanoyl)-D-glucosamine in the cytosol. UDP-3-O-acetylglucosamine deacetylase (EC 3.5.1.108), encoded by BQ2660_RS08495.
- (R)-3-Hydroxytetradecanoyl-[acyl-carrier protein] + UDP-3-O-(3-hydroxytetradecanoyl)-D-glucosamine -> acyl carrier protein + H+ + UDP-2,3-bis(3-hydroxytetradecanoyl)glucosamine in the cytosol. UDP-3-O-(3-hydroxymyristoyl)glucosamine acyltransferase (EC 2.3.1.191), encoded by BQ2660_RS03095.
- 2,3-Bis(3-hydroxytetradecanoyl)-beta-D-glucosaminyl 1-phosphate + UDP-2,3-bis(3-hydroxytetradecanoyl)glucosamine -> H+ + Lipid A Disaccharide + UDP in the cytosol. Lipid A disaccaride synthase (EC 2.4.1.182), encoded by BQ2660_RS08515.
- ATP + Lipid A Disaccharide -> ADP + H+ + 2,3,23-Tetrakis(beta-hydroxymyristoyl)-D-glucosaminyl-1,6-beta-D-glucosamine 1,4-bisphosphate in the cytosol. Tetraacyldisaccharide 4kinase (EC 2.7.1.130), encoded by BQ2660_RS08530.
- H2O + UDP-2,3-bis(3-hydroxytetradecanoyl)glucosamine -> 2 H+ + 2,3-Bis(3-hydroxytetradecanoyl)-beta-D-glucosaminyl 1-phosphate + UMP in the cytosol. UDP-sugar hydrolase (EC 3.6.1.45), encoded by BQ2660_RS08510.